One subsystem of Gut microbiome atlas model msp_1870, a genome-scale metabolic model of unclassified Odoribacteraceae (metagenomic species pangenome msp_1870): 8 reactions.
The model file names no subsystems; reactions are grouped by the subsystem or pathway that their identifiers have in BiGG, VMH, KEGG or MetaCyc, so a group may be only a fragment of its pathway.

- FADH2 + (2E)-Hexadecenoyl-CoA -> FAD + Palmitoyl-CoA in the cytosol. Palmitoyl-CoA:oxygen 2-oxidoreductase (EC 1.3.3.6, 1.3.99.3, 1.3.99.13, 1.3.99.-), no gene assigned.
- (S)-3-Hydroxybutyryl-CoA <-> H2O + Crotonyl-CoA in the cytosol. (S)-3-Hydroxybutanoyl-CoA hydro-lyase (EC 4.2.1.17), no gene assigned.
- Crotonyl-CoA + FADH2 -> FAD + Butyryl-CoA in the cytosol. Butanoyl-CoA:oxygen 2-oxidoreductase (EC 1.3.3.6, 1.3.99.2, 1.3.99.3, 1.3.99.-), no gene assigned.
- FADH2 + (2E)-Octenoyl-CoA -> FAD + Octanoyl-CoA in the cytosol. Octanoyl-CoA:oxygen 2-oxidoreductase (EC 1.3.3.6, 1.3.99.3, 1.3.99.13, 1.3.99.-), no gene assigned.
- FADH2 + (2E)-Dodecenoyl-CoA -> FAD + Lauroyl-CoA in the cytosol. Lauroyl-CoA:(acceptor) 2,3-oxidoreductase (EC 1.3.3.6, 1.3.99.3, 1.3.99.13, 1.3.99.-), no gene assigned.
- FADH2 + (2E)-Tetradecenoyl-CoA -> FAD + Myristoyl-CoA in the cytosol. Tetradecanoyl-CoA:(acceptor) 2,3-oxidoreductase (EC 1.3.3.6, 1.3.99.3, 1.3.99.13, 1.3.99.-), no gene assigned.
- FADH2 + (2E)-Hexenoyl-CoA -> FAD + Hexanoyl-CoA in the cytosol. Hexanoyl-CoA:(acceptor) 2,3-oxidoreductase (EC 1.3.3.6, 1.3.99.2, 1.3.99.3, 1.3.99.13, 1.3.99.-), no gene assigned.
- FADH2 + (2E)-Decenoyl-CoA -> FAD + Decanoyl-CoA in the cytosol. Decanoyl-CoA:(acceptor) 2,3-oxidoreductase (EC 1.3.3.6, 1.3.99.3, 1.3.99.13, 1.3.99.-), no gene assigned.

Subsystem: Fatty Acid Degradation